# Mineral absorption - Mus musculus (house mouse)
KEGG pathway mmu04978
Organism: Mus musculus (house mouse) (Eukaryotes > Animals > Mammals > Rodents)
Class: Organismal Systems > Digestive system

Minerals are one of the five fundamental groups of nutrients needed to sustain life. Of the minerals, calcium plays innumerable roles in our bodies, serving as a main component of bone as well as an intracellular messenger in muscle contraction/relaxation, neural networks, the immune system, and endocrine/exocrine cells. Iron, copper, and other metals are required for redox reactions (as cofactors) and for oxygen transport and binding (in hemoglobin and myoglobin). Many enzymes require specific metal atoms to complete their catalytic functions. Animal tissues need moderate quantities of some elements (Ca, P, K, Na, Mg, S, and Cl) and trace amounts of others (Mn, Fe, I, Co, Cr, Cu, Zn, and Se). The minerals are absorbed by either passive or active transport systems through the intestinal mucosa, often using specialized transport proteins, such as ferritin for Fe3+ and vitamin D-induced protein for calcium.

[Interactions and regulation]
* Calcitriol binds Vdr.
* Vdr induces expression of Slc34a3/Slc34a1/Slc34a2, Trpv6, S100g, Atp2b2 group (Atp2b2, Atp2b3, Atp2b4, Atp2b1) and Slc8a2/Slc8a3/Slc8a1.
* Calcium cation binds S100g.
* S100g dissociates from Calcium cation.
* Copper binds Mt1/Mt2.
* Mt1/Mt2 binds Zinc cation.
* Slc40a1 binds Heph/Hephl1.
* Fe3+ binds Trf/Inhca.
* Copper binds Atox1.

[Genes]
* Slc9a3 (105243): sodium/hydrogen exchanger 3 precursor [K12040]
* Slc8a2 (110891): sodium/calcium exchanger 2 isoform 1 precursor [K05849]
* Slc8a3 (110893): sodium/calcium exchanger 3 isoform 2 precursor [K05849]
* Atox1 (11927): copper transport protein ATOX1 [K07213]
* Atp1a1 (11928): sodium/potassium-transporting ATPase subunit alpha-1 [K01539; EC 7.2.2.13]
* Atp1b1 (11931): sodium/potassium-transporting ATPase subunit beta-1 [K01540]
* Atp1b2 (11932): sodium/potassium-transporting ATPase subunit beta-2 [K01540]
* Atp1b3 (11933): sodium/potassium-transporting ATPase subunit beta-3 isoform 1 [K01540]
* Fxyd2 (11936): sodium/potassium-transporting ATPase subunit gamma isoform a [K01538]
* Atp2b2 (11941): plasma membrane calcium-transporting ATPase 2 isoform 1 [K05850; EC 7.2.2.10]
* Atp7a (11977): copper-transporting ATPase 1 isoform 2 [K17686; EC 7.2.2.8]
* Atp7b (11979): copper-transporting ATPase 2 isoform 2 [K17686; EC 7.2.2.8]
* S100g (12309): protein S100-G [K14734]
* Clcn2 (12724): chloride channel protein 2 isoform 1 [K05011]
* Slc26a3 (13487): chloride anion exchanger [K14078]
* Slc34a3 (142681): sodium-dependent phosphate transport protein 2C isoform 1 [K14683]
* Fth1 (14319): ferritin heavy chain [K00522; EC 1.16.3.1]
* Ftl1 (14325): ferritin light chain 1 [K13625]
* Heph (15203): hephaestin isoform 1 precursor [K14735; EC 1.16.3.1]
* Hmox1 (15368): heme oxygenase 1 [K00510; EC 1.14.14.18]
* Hmox2 (15369): heme oxygenase 2 isoform 1 [K21418; EC 1.14.14.18]
* Slc26a6 (171429): solute carrier family 26 member 6 isoform 2 [K14704]
* Mt1 (17748): metallothionein-1 [K14739]
* Mt2 (17750): metallothionein-2 [K14739]
* Slc11a2 (18174): natural resistance-associated macrophage protein 2 isoform 2 [K21398]
* Slc34a1 (20505): sodium-dependent phosphate transport protein 2A [K14683]
* Slc31a1 (20529): high affinity copper uptake protein 1 [K14686]
* Slc34a2 (20531): sodium-dependent phosphate transport protein 2B [K14683]
* Slc5a1 (20537): sodium/glucose cotransporter 1 [K14158]
* Slc8a1 (20541): sodium/calcium exchanger 1 isoform B precursor [K05849]
* Trf (22041): serotransferrin precursor [K14736]
* Vdr (22337): vitamin D3 receptor [K08539]
* Trpm6 (225997): transient receptor potential cation channel subfamily M member 6 [K04981; EC 2.7.11.1]
* Slc30a1 (22782): proton-coupled zinc antiporter SLC30A1 [K14688]
* Atp1a3 (232975): sodium/potassium-transporting ATPase subunit alpha-3 isoform 2 [K01539; EC 7.2.2.13]
* Hephl1 (244698): ferroxidase HEPHL1 precursor [K14735; EC 1.16.3.1]
* Atp1a4 (27222): sodium/potassium-transporting ATPase subunit alpha-4 [K01539; EC 7.2.2.13]
* Atp2b3 (320707): plasma membrane calcium-transporting ATPase 3 isoform 2 [K05850; EC 7.2.2.10]
* Slc26a9 (320718): solute carrier family 26 member 9 [K14706]
* Gm5134 (333669): solute carrier family 5 (sodium/glucose cotransporter)-like [K14158]
* Atp2b4 (381290): plasma membrane calcium-transporting ATPase 4 isoform b [K05850; EC 7.2.2.10]
* Ftl1-ps2 (434624): ferritin light chain 1-like [K13625]
* Slc46a1 (52466): proton-coupled folate transporter [K14613]
* Slc40a1 (53945): solute carrier family 40 member 1 [K14685]
* Trpm7 (58800): transient receptor potential cation channel subfamily M member 7 isoform 1 [K04982; EC 2.7.11.1]
* Trpv6 (64177): transient receptor potential cation channel subfamily V member 6 [K04975]
* Atp1b4 (67821): protein ATP1B4 isoform 1 [K01540]
* Atp2b1 (67972): plasma membrane calcium-transporting ATPase 1 isoform 2 [K05850; EC 7.2.2.10]
* Steap1 (70358): STEAP1 protein [K14737; EC 1.16.1.-]
* Inhca (71775): inhibitor of carbonic anhydrase precursor [K14736]
* Slc39a4 (72027): zinc transporter ZIP4 precursor [K14710]
* Cybrd1 (73649): plasma membrane ascorbate-dependent reductase CYBRD1 [K08370; EC 7.2.1.3]
* Steap2 (74051): metalloreductase STEAP2 isoform 1 [K14738; EC 1.16.1.-]
* Slc6a19 (74338): sodium-dependent neutral amino acid transporter B(0)AT1 isoform 1 [K05334]
* Atp1a2 (98660): sodium/potassium-transporting ATPase subunit alpha-2 [K01539; EC 7.2.2.13]

[Compounds on the reference map, across all species]
Orthophosphate; D-Glucose; Heme; Glycine; Zinc cation; L-Alanine; L-Glutamine; L-Serine; Copper; L-Methionine; Calcium cation; L-Tryptophan; L-Phenylalanine; H+; L-Leucine; D-Galactose; L-Proline; L-Asparagine; L-Valine; L-Threonine; Potassium cation; HCO3-; Magnesium cation; L-Isoleucine; Cl-; Sodium cation; Calcitriol; Fe2+; Fe3+

[Related pathways]
* Porphyrin metabolism; Tight junction; Carbohydrate digestion and absorption; Protein digestion and absorption

[References]
* Perez AV et al. Minireview on regulation of intestinal calcium absorption. Emphasis on molecular mechanisms of transcellular pathway. Digestion 77:22-34 (2008) doi:10.1159/000116623
* Khanal RC and Nemere I. Regulation of intestinal calcium transport. Annu Rev Nutr 28:179-96 (2008) doi:10.1146/annurev.nutr.010308.161202
* Hoenderop JG et al. Calcium absorption across epithelia. Physiol Rev 85:373-422 (2005) doi:10.1152/physrev.00003.2004
* Bouillon R et al. Intestinal calcium absorption: Molecular vitamin D mediated mechanisms. J Cell Biochem 88:332-9 (2003) doi:10.1002/jcb.10360
* Chua AC et al. The regulation of cellular iron metabolism. Crit Rev Clin Lab Sci 44:413-59 (2007) doi:10.1080/10408360701428257
* West AR and Oates PS. Mechanisms of heme iron absorption: current questions and controversies. World J Gastroenterol 14:4101-10 (2008) doi:10.3748/wjg.14.4101
* Dunn LL et al. Iron uptake and metabolism in the new millennium. Trends Cell Biol 17:93-100 (2007) doi:10.1016/j.tcb.2006.12.003
* Donovan A et al. The ins and outs of iron homeostasis. Physiology (Bethesda) 21:115-23 (2006) doi:10.1152/physiol.00052.2005
* Lonnerdal B. Intestinal regulation of copper homeostasis: a developmental perspective. Am J Clin Nutr 88:846S-50S (2008) doi:10.1093/ajcn/88.3.846S
* Prohaska JR. Role of copper transporters in copper homeostasis. Am J Clin Nutr 88:826S-9S (2008) doi:10.1093/ajcn/88.3.826S
* Wang X and Zhou B. Dietary zinc absorption: A play of Zips and ZnTs in the gut. IUBMB Life 62:176-82 (2010) doi:10.1002/iub.291
* Lichten LA and Cousins RJ. Mammalian zinc transporters: nutritional and physiologic regulation. Annu Rev Nutr 29:153-76 (2009) doi:10.1146/annurev-nutr-033009-083312
* Quamme GA. Recent developments in intestinal magnesium absorption. Curr Opin Gastroenterol 24:230-5 (2008) doi:10.1097/MOG.0b013e3282f37b59
* Donowitz M et al. NHE3 regulatory complexes. J Exp Biol 212:1638-46 (2009) doi:10.1242/jeb.028605
* Kato A and Romero MF. Regulation of Electroneutral NaCl Absorption by the Small Intestine. Annu Rev Physiol 73:261-81 (2011) doi:10.1146/annurev-physiol-012110-142244
* Sabbagh Y et al. Intestinal npt2b plays a major role in phosphate absorption and homeostasis. J Am Soc Nephrol 20:2348-58 (2009) doi:10.1681/ASN.2009050559
* Marks J et al. Intestinal phosphate absorption and the effect of vitamin D: a comparison of rats with mice. Exp Physiol 91:531-7 (2006) doi:10.1113/expphysiol.2005.032516
